# Protein biosynthesis > ribosome biogenesis > small ribosomal subunit (SSU) > SSU processome > pre-40S ribosomal subunit nuclear assembly > assembly factor (ENP1)

Organism: Dioscorea dumetorum
Source: MapMan bin assignment (PLAZA 5.0)

Genes assigned to this bin (1):
- DDU914G0129

Identifier: 17.1.3.2.1.5
Parent bin: Protein biosynthesis > ribosome biogenesis > small ribosomal subunit (SSU) > SSU processome > pre-40S ribosomal subunit nuclear assembly
